Pathway: Oxytocin signaling pathway - Pongo pygmaeus (Bornean orangutan)
KEGG pathway ppyg04921
Organism: Pongo pygmaeus (Bornean orangutan) (Eukaryotes > Animals > Mammals > Primates)
Genes are placed on KEGG's reference pathway by orthology. The organism may not use every step.
Class: Organismal Systems > Endocrine system

Interactions and regulation (reference wiring, genes placed by orthology)
Key: -> activation, -| inhibition, => induced expression, =| repressed expression, --- binding, -+- dissociation, ..> indirect effect, -/- lost interaction, ... state change.
MAP2K5 -> MAPK7 (phosphorylation)
MAPK7 => PTGS2; MEF2C; JUN; CCND1; FOS; ELK1
OXT -> OXTR
OXTR -> 129044246 [GNAQ]; GNAS/129021438 [GNAS]; GNAI3 group (GNAI3, GNAI2, GNAI1, GNAO1); CACNA1D group (CACNA1D, CACNA1F, CACNA1S, CACNB1, CACNB2, CACNA2D1, CACNA2D2, CACNA2D3, CACNA2D4, CACNG1, CACNG2, CACNG3, CACNG4, CACNG5, CACNG6, CACNG7, CACNG8, 129009980 [CACNA1C])
OXTR -> RHOA (indirect effect)
129044246 [GNAQ] -> HRAS/KRAS/NRAS; PLCB3 group (PLCB3, PLCB2, PLCB4, PLCB1)
129044246 [GNAQ] -| KCNJ2/KCNJ12/KCNJ14
HRAS/KRAS/NRAS -> RAF1
RAF1 -> MAP2K1/MAP2K2 (phosphorylation)
MAP2K1/MAP2K2 -> MAPK3/MAPK1 (phosphorylation)
MAPK3/MAPK1 -> PLA2G4A group (PLA2G4A, PLA2G4E, PLA2G4D, PLA2G4F, PLA2G4C) (phosphorylation)
MAPK3/MAPK1 => PTGS2; MEF2C; JUN; CCND1; FOS; ELK1
PLA2G4A group -> Arachidonate
PLCB3 group -> Diacylglycerol; D-myo-Inositol 1,4,5-trisphosphate
D-myo-Inositol 1,4,5-trisphosphate -> ITPR1/ITPR2/ITPR3
Diacylglycerol -> PRKCA/PRKCB/PRKCG
PRKCA/PRKCB/PRKCG -> CD38; EEF2K
PRKCA/PRKCB/PRKCG -> RAF1 (phosphorylation)
CD38 -> Cyclic ADP-ribose
Cyclic ADP-ribose -> TRPM2; RYR1/RYR2/RYR3
EEF2K -| EEF2 (phosphorylation)
RHOA -> ROCK1/ROCK2
ROCK1/ROCK2 -| PPP1CA group (PPP1CA, PPP1CC, PPP1CB, PPP1R12A, PPP1R12B, PPP1R12C) (phosphorylation)
PPP1CA group -> MYL6B group (MYL6B, MYL6, MYL9, 129017640 [MYL6]) (dephosphorylation)
GNAI3 group -> KCNJ3 group (KCNJ3, KCNJ6, KCNJ9, KCNJ5)
GNAI3 group -| ADCY1 group (ADCY1, ADCY2, ADCY3, ADCY4, ADCY5, ADCY6, ADCY7, ADCY8, ADCY9)
GNAI3 group -> PLCB3 group; PIK3CG/PIK3R5/PIK3R6; SRC (indirect effect)
ADCY1 group -> 3',5'-Cyclic AMP
3',5'-Cyclic AMP -> PRKACA/PRKACB/PRKACG
PIK3CG/PIK3R5/PIK3R6 -> EGFR (indirect effect)
EGFR -> MAPK3/MAPK1 (indirect effect)
MAPK3/MAPK1 => CDKN1A
PLCB3 group -> EGFR (indirect effect)
SRC -> EGFR (indirect effect)
GNAS/129021438 [GNAS] -> ADCY1 group
Calcium cation -> PRKCA/PRKCB/PRKCG; CALML6 group (CALML6, CALM1, CALML4, CALM3, CALM2, CALML5, CALML3, 129012457 [CALM], 129012627 [CALM], 129042418 [CALM])
CALML6 group -> PPP3CA group (PPP3CA, PPP3CC, PPP3CB, PPP3R1, PPP3R2); CAMKK2; CAMK1D group (CAMK1D, CAMK1G, CAMK1, CAMK2G, CAMK2D, CAMK2A, CAMK2B, CAMK4); MYLK3 group (MYLK3, MYLK2, MYLK, MYLK4)
PPP3CA group -> NFATC1 group (NFATC1, NFATC2, NFATC3, NFATC4) (dephosphorylation)
NFATC1 group => PTGS2; RGS2; RCAN1
CAMK1D group -> NOS3
NOS3 -> Nitric oxide
Nitric oxide -> GUCY1A2 group (GUCY1A2, GUCY1A1, GUCY1B1, 129011784 [GUCY1B])
GUCY1A2 group -> 3',5'-Cyclic GMP
CAMKK2 -> PRKAA2 group (PRKAA2, PRKAA1, PRKAB1, PRKAB2, PRKAG1, PRKAG3, PRKAG2)
MYLK3 group -> MYL6B group (phosphorylation)
NPPA -> NPR1/NPR2
NPR1/NPR2 -> 3',5'-Cyclic GMP
ACTG1/ACTB/129006835 [ACTB_G1] --- MYL6B group

Genes
MYLK3 (129015249): (RefSeq) myosin light chain kinase 3 isoform X2 [K00907; EC 2.7.11.18]
MYLK2 (129021475): (RefSeq) myosin light chain kinase 2, skeletal/cardiac muscle [K00907; EC 2.7.11.18]
MYLK (129033021): (RefSeq) myosin light chain kinase, smooth muscle isoform X1 [K00907; EC 2.7.11.18]
MYLK4 (129038471): (RefSeq) myosin light chain kinase family member 4 isoform X1 [K00907; EC 2.7.11.18]
CD38 (129035217): (RefSeq) ADP-ribosyl cyclase/cyclic ADP-ribose hydrolase 1 [K01242; EC 3.2.2.6, 2.4.99.20]
CALML6 (129010332): (RefSeq) calmodulin-like protein 6 isoform X1 [K02183]
129012457: calmodulin-1-like [K02183]
CALM1 (129012537): (RefSeq) calmodulin-1 [K02183]
129012627: calmodulin-A-like [K02183]
CALML4 (129014128): (RefSeq) LOW QUALITY PROTEIN: calmodulin-like protein 4 [K02183]
CALM3 (129021173): (RefSeq) calmodulin-3 isoform X1 [K02183]
CALM2 (129025203): (RefSeq) calmodulin-2 isoform X1 [K02183]
129042418: calmodulin-alpha-like [K02183]
CALML5 (129045193): (RefSeq) calmodulin-like protein 5 [K02183]
CALML3 (129045194): (RefSeq) calmodulin-like protein 3 [K02183]
PRKCA (129018207): (RefSeq) protein kinase C alpha type isoform X1 [K02677; EC 2.7.11.13]
HRAS (129007179): GTPase HRas [K02833]
EEF2 (129020973): elongation factor 2 [K03234]
OXTR (129034062): oxytocin receptor [K04229]
PRKACA (129019356): (RefSeq) cAMP-dependent protein kinase catalytic subunit alpha isoform X1 [K04345; EC 2.7.11.11]
PRKACB (129034992): (RefSeq) cAMP-dependent protein kinase catalytic subunit beta isoform X1 [K04345; EC 2.7.11.11]
PRKACG (129044040): (RefSeq) cAMP-dependent protein kinase catalytic subunit gamma [K04345; EC 2.7.11.11]
PPP3CA (129034686): (RefSeq) protein phosphatase 3 catalytic subunit alpha isoform X1 [K04348; EC 3.1.3.16]
PPP3CC (129042332): (RefSeq) serine/threonine-protein phosphatase 2B catalytic subunit gamma isoform isoform X1 [K04348; EC 3.1.3.16]
PPP3CB (129045259): (RefSeq) serine/threonine-protein phosphatase 2B catalytic subunit beta isoform isoform X1 [K04348; EC 3.1.3.16]
EGFR (129040324): (RefSeq) epidermal growth factor receptor isoform X1 [K04361; EC 2.7.10.1]
RAF1 (129032695): (RefSeq) RAF proto-oncogene serine/threonine-protein kinase isoform X1 [K04366; EC 2.7.11.1]
MAP2K1 (129014430): (RefSeq) dual specificity mitogen-activated protein kinase kinase 1 [K04368; EC 2.7.12.2]
MAP2K2 (129020439): (RefSeq) dual specificity mitogen-activated protein kinase kinase 2 [K04369; EC 2.7.12.2]
MAPK3 (129015849): (RefSeq) mitogen-activated protein kinase 3 [K04371; EC 2.7.11.24]
MAPK1 (129022833): (RefSeq) mitogen-activated protein kinase 1 [K04371; EC 2.7.11.24]
ELK1 (129024519): ETS domain-containing protein Elk-1 [K04375]
FOS (129012966): proto-oncogene protein c-fos [K04379]
NFATC1 (129018951): nuclear factor of activated T-cells, cytoplasmic 1 [K04446]
JUN (129036837): transcription factor AP-1 [K04448]
MEF2C (129037429): MADS-box transcription enhancer factor 2C [K04454]
MAP2K5 (129014123): (RefSeq) dual specificity mitogen-activated protein kinase kinase 5 isoform X1 [K04463; EC 2.7.12.2]
MAPK7 (129017746): (RefSeq) mitogen-activated protein kinase 7 isoform X1 [K04464; EC 2.7.11.24]
CCND1 (129008462): G1/S-specific cyclin-D1 [K04503]
RHOA (129033357): Ras homolog gene family, member A [K04513]
ROCK1 (129018662): (RefSeq) rho-associated protein kinase 1 isoform X1 [K04514; EC 2.7.11.39]
CAMK2G (129006920): (RefSeq) calcium/calmodulin-dependent protein kinase type II subunit gamma isoform X1 [K04515; EC 2.7.11.17]
CAMK2D (129035669): (RefSeq) calcium/calmodulin-dependent protein kinase type II subunit delta isoform X22 [K04515; EC 2.7.11.17]
CAMK2A (129036724): (RefSeq) calcium/calmodulin-dependent protein kinase type II subunit alpha isoform X1 [K04515; EC 2.7.11.17]
CAMK2B (129040335): (RefSeq) calcium/calmodulin-dependent protein kinase type II subunit beta isoform X1 [K04515; EC 2.7.11.17]
GNAO1 (129015388): guanine nucleotide-binding protein G(o) subunit alpha [K04534]
GNAI3 (129019407): guanine nucleotide-binding protein G(i) subunit alpha [K04630]
GNAI2 (129032636): guanine nucleotide-binding protein G(i) subunit alpha [K04630]
GNAI1 (129040364): guanine nucleotide-binding protein G(i) subunit alpha [K04630]
129021438: guanine nucleotide-binding protein G(s) subunit alpha [K04632]
GNAS (129021439): guanine nucleotide-binding protein G(s) subunit alpha [K04632]
129044246: guanine nucleotide-binding protein G(q) subunit alpha [K04634]
129009980: voltage-dependent calcium channel L type alpha-1C [K04850]
CACNA1D (129034246): voltage-dependent calcium channel L type alpha-1D [K04851]
CACNA1F (129023840): voltage-dependent calcium channel L type alpha-1F [K04853]
CACNA1S (129019696): voltage-dependent calcium channel L type alpha-1S [K04857]
CACNA2D1 (129040537): voltage-dependent calcium channel alpha-2/delta-1 [K04858]
CACNA2D2 (129033986): voltage-dependent calcium channel alpha-2/delta-2 [K04859]
CACNA2D3 (129033129): voltage-dependent calcium channel alpha-2/delta-3 [K04860]
CACNA2D4 (129010175): voltage-dependent calcium channel alpha-2/delta-4 [K04861]
CACNB1 (129017136): voltage-dependent calcium channel beta-1 [K04862]
CACNB2 (129044882): voltage-dependent calcium channel beta-2 [K04863]
CACNG1 (129018210): voltage-dependent calcium channel gamma-1 [K04866]
CACNG2 (129023426): voltage-dependent calcium channel gamma-2 [K04867]
CACNG3 (129015696): voltage-dependent calcium channel gamma-3 [K04868]
CACNG4 (129018209): voltage-dependent calcium channel gamma-4 [K04869]
CACNG5 (129018208): voltage-dependent calcium channel gamma-5 [K04870]
CACNG6 (129020661): voltage-dependent calcium channel gamma-6 [K04871]
CACNG7 (129019851): voltage-dependent calcium channel gamma-7 [K04872]
CACNG8 (129020660): voltage-dependent calcium channel gamma-8 [K04873]
ITPR1 (129033652): (RefSeq) inositol 1,4,5-trisphosphate receptor type 1 isoform X1 [K04958]
ITPR2 (129009721): inositol 1,4,5-triphosphate receptor type 2 [K04959]
ITPR3 (129037908): (RefSeq) inositol 1,4,5-trisphosphate receptor type 3 isoform X4 [K04960]
RYR1 (129019620): (RefSeq) ryanodine receptor 1 isoform X1 [K04961]
RYR2 (129012309): ryanodine receptor 2 [K04962]
RYR3 (129013793): ryanodine receptor 3 [K04963]
TRPM2 (129022612): (RefSeq) transient receptor potential cation channel subfamily M member 2 isoform X1 [K04977; EC 3.6.1.13]
KCNJ2 (129017978): potassium inwardly-rectifying channel subfamily J member 2 [K04996]
KCNJ3 (129031940): potassium inwardly-rectifying channel subfamily J member 3 [K04997]
KCNJ5 (129008886): potassium inwardly-rectifying channel subfamily J member 5 [K04999]
KCNJ6 (129022674): potassium inwardly-rectifying channel subfamily J member 6 [K05000]
KCNJ9 (129014512): potassium inwardly-rectifying channel subfamily J member 9 [K05002]
KCNJ12 (129017797): potassium inwardly-rectifying channel subfamily J member 12/18 [K05005]
KCNJ14 (129021198): potassium inwardly-rectifying channel subfamily J member 14 [K05007]
OXT (129021359): oxytocin-neurophysin 1 [K05243]
129006835: actin beta/gamma 1 [K05692]
ACTG1 (129018371): actin beta/gamma 1 [K05692]
ACTB (129041019): actin beta/gamma 1 [K05692]
SRC (129021838): (RefSeq) proto-oncogene tyrosine-protein kinase Src isoform X1 [K05704; EC 2.7.10.2]
PLCB3 (129008805): (RefSeq) 1-phosphatidylinositol 4,5-bisphosphate phosphodiesterase beta-3 [K05858; EC 3.1.4.11]
PLCB2 (129014406): (RefSeq) 1-phosphatidylinositol 4,5-bisphosphate phosphodiesterase beta-2 isoform X1 [K05858; EC 3.1.4.11]
PLCB4 (129021599): (RefSeq) 1-phosphatidylinositol 4,5-bisphosphate phosphodiesterase beta-4 isoform X5 [K05858; EC 3.1.4.11]
PLCB1 (129022097): (RefSeq) 1-phosphatidylinositol 4,5-bisphosphate phosphodiesterase beta-1 isoform X2 [K05858; EC 3.1.4.11]
CAMK4 (129036632): (RefSeq) calcium/calmodulin-dependent protein kinase type IV isoform X1 [K05869; EC 2.7.11.17]
PPP3R1 (129026779): (RefSeq) calcineurin subunit B type 1 [K06268]
PPP3R2 (129044302): (RefSeq) calcineurin subunit B type 2 [K06268]
PPP1CA (129007095): (RefSeq) serine/threonine-protein phosphatase PP1-alpha catalytic subunit [K06269; EC 3.1.3.16]
PPP1CC (129009997): (RefSeq) serine/threonine-protein phosphatase PP1-gamma catalytic subunit [K06269; EC 3.1.3.16]
PPP1CB (129030061): (RefSeq) serine/threonine-protein phosphatase PP1-beta catalytic subunit [K06269; EC 3.1.3.16]
PPP1R12A (129009240): (RefSeq) protein phosphatase 1 regulatory subunit 12A isoform X1 [K06270]
CDKN1A (129038566): cyclin-dependent kinase inhibitor 1A [K06625]
PRKAA2 (129011736): (RefSeq) 5'-AMP-activated protein kinase catalytic subunit alpha-2 isoform X1 [K07198; EC 2.7.11.31]
PRKAA1 (129037473): (RefSeq) 5'-AMP-activated protein kinase catalytic subunit alpha-1 isoform X1 [K07198; EC 2.7.11.31]
PRKAB1 (129009975): 5'-AMP-activated protein kinase, regulatory beta subunit [K07199]
PRKAB2 (129028477): 5'-AMP-activated protein kinase, regulatory beta subunit [K07199]
PRKAG1 (129009396): 5'-AMP-activated protein kinase, regulatory gamma subunit [K07200]
PRKAG3 (129031814): 5'-AMP-activated protein kinase, regulatory gamma subunit [K07200]
PRKAG2 (129039991): 5'-AMP-activated protein kinase, regulatory gamma subunit [K07200]
CAMKK2 (129009707): (RefSeq) calcium/calmodulin-dependent protein kinase kinase 2 isoform X1 [K07359; EC 2.7.11.17]
KRAS (129009714): GTPase KRas [K07827]
NRAS (129019833): GTPase NRas [K07828]
ADCY1 (129040360): (RefSeq) adenylate cyclase type 1 [K08041; EC 4.6.1.1]
ADCY2 (129036477): (RefSeq) adenylate cyclase type 2 isoform X1 [K08042; EC 4.6.1.1]
ADCY3 (129030192): (RefSeq) adenylate cyclase type 3 isoform X1 [K08043; EC 4.6.1.1]
ADCY4 (129012612): (RefSeq) adenylate cyclase type 4 isoform X1 [K08044; EC 4.6.1.1]
ADCY5 (129032789): (RefSeq) adenylate cyclase type 5 isoform X1 [K08045; EC 4.6.1.1]
ADCY6 (129009382): (RefSeq) adenylate cyclase type 6 isoform X2 [K08046; EC 4.6.1.1]
ADCY7 (129015265): (RefSeq) adenylate cyclase type 7 [K08047; EC 4.6.1.1]
ADCY8 (129043074): (RefSeq) adenylate cyclase type 8 isoform X1 [K08048; EC 4.6.1.1]
ADCY9 (129016354): (RefSeq) adenylate cyclase type 9 isoform X2 [K08049; EC 4.6.1.1]
EEF2K (129016305): (RefSeq) eukaryotic elongation factor 2 kinase isoform X1 [K08292; EC 2.7.11.20]
CAMK1D (129006412): (RefSeq) calcium/calmodulin-dependent protein kinase type 1D isoform X4 [K08794; EC 2.7.11.17]
CAMK1G (129016856): (RefSeq) calcium/calmodulin-dependent protein kinase type 1G [K08794; EC 2.7.11.17]
CAMK1 (129033239): (RefSeq) calcium/calmodulin-dependent protein kinase type 1 isoform X3 [K08794; EC 2.7.11.17]
PTGS2 (129013985): (RefSeq) prostaglandin G/H synthase 2 [K11987; EC 1.14.99.1]
GUCY1A2 (129007985): (RefSeq) guanylate cyclase soluble subunit alpha-2 [K12318; EC 4.6.1.2]
GUCY1A1 (129034835): (RefSeq) guanylate cyclase soluble subunit alpha-1 isoform X1 [K12318; EC 4.6.1.2]
129011784: guanylate cyclase soluble subunit beta-2 [K12319; EC 4.6.1.2]
GUCY1B1 (129034836): (RefSeq) guanylate cyclase soluble subunit beta-1 isoform X1 [K12319; EC 4.6.1.2]
NPR1 (129009487): (RefSeq) atrial natriuretic peptide receptor 1 isoform X1 [K12323; EC 4.6.1.2]
NPR2 (129044231): (RefSeq) atrial natriuretic peptide receptor 2 isoform X2 [K12324; EC 4.6.1.2]
PPP1R12B (129019440): (RefSeq) protein phosphatase 1 regulatory subunit 12B isoform X3 [K12329]
NPPA (129007753): (RefSeq) natriuretic peptides A [K12334]
MYL6B (129009319): myosin light chain 6 [K12751]
MYL6 (129009320): myosin light chain 6 [K12751]
129017640: myosin light chain 6 [K12751]
MYL9 (129021608): myosin regulatory light chain 9 [K12755]
NOS3 (129040236): (RefSeq) nitric oxide synthase 3 isoform X1 [K13242; EC 1.14.13.39]
PLA2G4A (129013973): (RefSeq) cytosolic phospholipase A2 isoform X1 [K16342; EC 3.1.1.4]
PLA2G4E (129014595): (RefSeq) cytosolic phospholipase A2 epsilon isoform X1 [K16342; EC 3.1.1.4]
PLA2G4D (129014596): (RefSeq) cytosolic phospholipase A2 delta [K16342; EC 3.1.1.4]
PLA2G4F (129014597): (RefSeq) cytosolic phospholipase A2 zeta [K16342; EC 3.1.1.4]
PLA2G4C (129019459): (RefSeq) cytosolic phospholipase A2 gamma isoform X1 [K16342; EC 3.1.1.4]
NFATC2 (129021828): nuclear factor of activated T-cells, cytoplasmic 2 [K17332]
NFATC3 (129015662): nuclear factor of activated T-cells, cytoplasmic 3 [K17333]
NFATC4 (129012614): nuclear factor of activated T-cells, cytoplasmic 4 [K17334]
ROCK2 (129029200): (RefSeq) rho-associated protein kinase 2 [K17388; EC 2.7.11.39]
PPP1R12C (129020043): (RefSeq) protein phosphatase 1 regulatory subunit 12C isoform X1 [K17457]
RCAN1 (129022576): calcipressin-1 [K17901]
RGS2 (129014984): regulator of G-protein signaling 2 [K18154]
PRKCB (129015694): (RefSeq) protein kinase C beta type isoform X1 [K19662; EC 2.7.11.13]
PRKCG (129019849): (RefSeq) protein kinase C gamma type [K19663; EC 2.7.11.13]
PIK3CG (129040903): (RefSeq) phosphatidylinositol 4,5-bisphosphate 3-kinase catalytic subunit gamma isoform [K21289; EC 2.7.1.153]
PIK3R5 (129017672): phosphoinositide-3-kinase regulatory subunit 5/6 [K21290]
PIK3R6 (129018026): phosphoinositide-3-kinase regulatory subunit 5/6 [K21290]
